A KEGG organism pathway
Organism: Mycolicibacterium aichiense (Prokaryotes > Bacteria > Actinomycetota > Mycolicibacterium)
The steps and any description are KEGG's general ones. This genome's genes are matched to them by orthology.

Genes
- MAIC_22320: hypothetical protein [K03072]
- secF (MAIC_22330): protein-export membrane protein SecF [K03074]
- secE (MAIC_46620): protein translocase subunit SecE [K03073]
- secG (MAIC_23960): preprotein translocase subunit SecG [K03075]
- secY (MAIC_45420): protein translocase subunit SecY [K03076]
- yajC (MAIC_22310): preprotein translocase subunit YajC [K03210]
- yidC (MAIC_56470): membrane protein insertase YidC [K03217]
- secA1 (MAIC_13370): protein translocase subunit SecA 1 [K03070; EC 7.4.2.8]
- secA2 (MAIC_29730): protein translocase subunit SecA 2 [K03070; EC 7.4.2.8]
- ftsY (MAIC_18390): signal recognition particle receptor FtsY [K03110]
- ffh (MAIC_18430): signal recognition particle protein [K03106; EC 3.6.5.4]
- tatA (MAIC_25630): Sec-independent protein translocase protein TatA [K03116]
- tatB (MAIC_41570): sec-independent protein translocase protein TatB [K03117]
- tatC (MAIC_25640): Sec-independent protein translocase protein TatC [K03118]

Name of this pathway: Bacterial secretion system - Mycolicibacterium aichiense
KEGG pathway maic03070
Class: Environmental Information Processing > Membrane transport
